Carbohydrate-active enzymes of one genome, by CAZy family (locus or protein name [GenBank protein]).
Glycoside Hydrolases (GH) in 8 proteins; GlycosylTransferases (GT) in 13 proteins; Carbohydrate Esterases (CE) in 1 proteins; Carbohydrate-Binding Modules (CBM) in 2 proteins

GH3 (1): CLD33_05340 [ATC21516.1]
GH23 (2): CLD33_05460 [ATC21540.1]; CLD33_03880 [ATC21243.1]
GH24 (1): CLD33_04485 [ATC21357.1]
GH32 (1): CLD33_00420 [ATC20588.1]
GH33 (1): CLD33_03300 [ATC21135.1]
GH102 (1): CLD33_03700 [ATC21208.1]
GHnc (1): CLD33_02190 [ATC20924.1]
GT4 (2): CLD33_03250 [ATC21125.1]; CLD33_03270 [ATC21129.1]
GT9 (3): CLD33_00445 [ATC20593.1]; CLD33_00440 (WaaF) [ATC20592.1]; CLD33_02885 [ATC21057.1]
GT19 (1): CLD33_05760 [ATC21677.1]
GT25 (1): CLD33_02890 [ATC21058.1]
GT32 (1): CLD33_02990 [ATC21077.1]
GT51 (3): CLD33_04635 (PbpC) [ATC21385.1]; CLD33_03870 [ATC21241.1]; CLD33_02440 [ATC20971.1]
GT119 (1): CLD33_00040 [ATC20515.1]
GT121 (1): CLD33_00350 [ATC20575.1]
CE9 (1): CLD33_04940 [ATC21439.1]
CBM50 (1): CLD33_05875 [ATC21620.1]
CBM50+CBM50 (1): CLD33_05095 [ATC21467.1]

Together, these records describe Pasteurella multocida DP1.